# Pde11a
Organism: Rattus norvegicus (translated from human by orthology)
Identifier: Q8VID6
Protein name: Dual 3',5'-cyclic-AMP and -GMP phosphodiesterase 11A

Regulation collected from pathway and interaction resources:
Prkaca acts on Pde11a [PhosphoSite, iPTMnet; PMID 18312413]
A0A0G2JSI8 regulates transcription of Pde11a [HTRIdb; PMID 20610535]
Foxp3 regulates transcription of Pde11a [HTRIdb; PMID 20554955]
Phosphorylation at Ser117 by Prkaca [PhosphoSite]
Phosphorylation at Ser162 by Prkaca [PhosphoSite]